MapMan bin: RNA biosynthesis > transcriptional regulation > transcription factor (HRT)
Species: Anthoceros agrestis
Database: MapMan bin assignment (PLAZA 5.0)
Identifier: 15.5.40
Parent bin: RNA biosynthesis > transcriptional regulation

Genes assigned to this bin (1):
- AagrBONN_evm.TU.Sc2ySwM_117.4075
